Organism: Rattus norvegicus (translated from human by orthology)
Evidence: text mining, prediction, high-throughput screens or automatic expansion of pathway diagrams; not curated as such by hand

Text-mined or predicted regulation:
- Transcription factors without a cited paper, each regulates transcription of [this gene product]: A0A8I5ZMQ8, E2f4, Egr1, Ets1, Gata2, Hnf4a, Tfap2c, Zfp263 [PAZAR, DoRothEA confidence D]; Six5 [ReMap, DoRothEA confidence D]

Target: Sgf29
Identifier: A0A0G2K9M7